FMN biosynthesis in Nitrospira japonica

Class: Cofactor biosynthesis. Proteins placed by automatic annotation (unreviewed entries).

Sub-pathway: FMN from riboflavin (ATP route)
Step 1 of 1: riboflavin kinase (EC 2.7.1.26); FAD synthase (EC 2.7.7.2). Genes: ribF (NSJP_3573, A0A1W1I9R9)
  riboflavin + ATP = FMN + ADP + H(+) [RHEA:14357]
  FMN + ATP + H(+) = FAD + diphosphate [RHEA:17237]
